Cellular respiration > oxidative phosphorylation > NADH dehydrogenase complex > non-core modules > alpha subcomplex > component NDUFA8
Durio zibethinus, MapMan bin assignment (PLAZA 5.0)

Identifier: 2.4.1.4.1.7
Parent bin: Cellular respiration > oxidative phosphorylation > NADH dehydrogenase complex > non-core modules > alpha subcomplex

Genes assigned to this bin (3):
- Duzib212G0467
- Duzib052G0156
- Duzib151G0641
